Cysteine Metabolism in Streptomyces nodosus ATCC 14899
Subsystem of EMBL GEMs Streptomyces nodosus ATCC 14899, a genome-scale metabolic model of Streptomyces nodosus ATCC 14899. It holds 8 reactions and 16 genes.
The model file names no subsystems; reactions are grouped by the subsystem or pathway that their identifiers have in BiGG, VMH, KEGG or MetaCyc, so a group may be only a fragment of its pathway.

reaction | equation | compartment | EC | gene rule | PMID
AMPTASECG: Alanyl aminopeptidase (cys-gly) | Cys-Gly + H2O => L-Cysteine + Glycine | cytosol | 3.4.13.18 | CP978_RS10540 [WP_043439730_1] or pepN [WP_043440243_1] | -
CYSDS: Cysteine Desulfhydrase | L-Cysteine + H2O => Hydrogen sulfide + Ammonium + Pyruvate | cytosol | 4.4.1.8 | CP978_RS06045 [WP_079162494_1] | -
CYSS: Cysteine synthase | O-Acetyl-L-serine + Hydrogen sulfide => Acetate + L-Cysteine + H+ | cytosol | 2.5.1.65 | sbnA [WP_043437565_1] or CP978_RS04920 [WP_043437843_1] or CP978_RS13455 [WP_043440586_1] or cds1 [WP_043446609_1] | -
SADT2: Sulfate adenyltransferase | ATP + GTP + H2O + Sulfate => Adenosine 5'-phosphosulfate + GDP + Phosphate + Diphosphate | cytosol | 2.7.7.4 | tuf [WP_043443001_1] or (CP978_RS26520 [WP_043444908_1] and cysD [WP_043444910_1]) | -
ADSK: Adenylyl-sulfate kinase | Adenosine 5'-phosphosulfate + ATP => ADP + H+ + 3'-Phosphoadenylyl sulfate | cytosol | 2.7.1.25 | cysC [WP_043444912_1] or WP_079162202.1 or (CP978_RS26520 [WP_043444908_1] and cysD [WP_043444910_1]) | -
PAPSR: Phosphoadenylyl-sulfate reductase (thioredoxin) | 3'-Phosphoadenylyl sulfate + Reduced thioredoxin => 2 H+ + Adenosine 3',5'-bisphosphate + Sulfite + Oxidized thioredoxin | cytosol | 1.8.4.8 | trxA [WP_043437903_1] or CP978_RS23300 [WP_043443981_1] or CP978_RS26535 [WP_043444914_1] | -
BPNT: 3',5'-bisphosphate nucleotidase | H2O + Adenosine 3',5'-bisphosphate => AMP + Phosphate | cytosol | 3.1.3.7 | - | -
SERAT: Serine O-acetyltransferase | Acetyl-CoA + L-Serine <=> O-Acetyl-L-serine + CoA | cytosol | 2.3.1.30 | CP978_RS09280 [WP_043439302_1] | -